Organism: Pseudomonas meliae. Proteins placed by automatic annotation (unreviewed entries).

Sub-pathway: acetoacetate from (S)-3-hydroxy-3-methylglutaryl-CoA
Step 1 of 1: hydroxymethylglutaryl-CoA lyase (EC 4.1.3.4). Genes: ALO64_00978 (A0A0P9W887)
  (3S)-3-hydroxy-3-methylglutaryl-CoA = acetoacetate + acetyl-CoA [RHEA:24404]

Pathway: (S)-3-hydroxy-3-methylglutaryl-CoA degradation (metabolic intermediate metabolism) in Pseudomonas meliae.
